# Lysine degradation - Salipiger bruguierae H15
KEGG pathway sbru00310
Organism: Salipiger bruguierae H15
Projected from a reference pathway through KEGG orthologs, so not all of it need apply to this organism.
Only part of this genome's gene assignments is listed here.
Class: Metabolism > Amino acid metabolism

Reactions:
* Enzyme N6-(dihydrolipoyl)lysine => Enzyme N6-(lipoyl)lysine. Enzyme N6-(dihydrolipoyl)lysine + NAD+ <=> Enzyme N6-(lipoyl)lysine + NADH + H+ (R07618, EC 1.8.1.4). Catalysed by dihydrolipoyl dehydrogenase: lpdA (PVT71_01055), lpdA (PVT71_03105).
